MapMan bin: Lipid metabolism > phytosterol biosynthesis > phytosterol homeostasis
Species: Trochodendron aralioides
Database: MapMan bin assignment (PLAZA 5.0)
Identifier: 5.5.5
Parent bin: Lipid metabolism > phytosterol biosynthesis
Child terms with annotated genes: Lipid metabolism > phytosterol biosynthesis > phytosterol homeostasis > regulatory protein (HISE1) (1)

Lipid metabolism > phytosterol biosynthesis > phytosterol homeostasis > regulatory protein (HISE1) (1):
TAR625G1136
